Target: Spata2l
Organism: Mus musculus (translated from human by orthology)
Evidence: text mining, prediction, high-throughput screens or automatic expansion of pathway diagrams; not curated as such by hand
Identifier: Q8BNN1
Protein name: Spermatogenesis-associated protein 2-like protein

Text-mined or predicted regulation:
Transcription factors without a cited paper, each regulates transcription of Spata2l: Ctcf, E2f4, Egr1, Fos, Hnf4a, Mitf, Tfap2c, Znf263 [PAZAR, DoRothEA confidence D]; Jund, Rad21 [ENCODE-proximal]; Mbd1, Rfx5, Thap1 [ReMap, DoRothEA confidence D]